L-cysteine biosynthesis in Brucella anthropi ATCC 49188

Class: Amino-acid biosynthesis. Proteins placed by automatic annotation (unreviewed entries).

Sub-pathway: L-cysteine from L-serine
Step 1 of 2: serine O-acetyltransferase (EC 2.3.1.30). Genes: Oant_1926 (A6X088)
  L-serine + acetyl-CoA = O-acetyl-L-serine + CoA [RHEA:24560]
